A KEGG organism pathway
Organism: Pleuronectes platessa (European plaice) (Eukaryotes > Animals > Fishes > other Teleostei)
Genes are placed on KEGG's reference pathway by orthology. The organism may not use every step.

[Reactions]
* L-Tyrosine => L-Tyrosyl-tRNA(Tyr). ATP + L-Tyrosine + tRNA(Tyr) <=> AMP + Diphosphate + L-Tyrosyl-tRNA(Tyr) (R02918, EC 6.1.1.1). Catalysed by tyrosyl-tRNA synthetase: yars2 (128444680), yars1 (128461318).
* L-Alanine => L-Alanyl-tRNA. ATP + L-Alanine + tRNA(Ala) <=> AMP + Diphosphate + L-Alanyl-tRNA (R03038, EC 6.1.1.7). Catalysed by alanyl-tRNA synthetase: aars1 (128444836).
* L-Arginine => L-Arginyl-tRNA(Arg). ATP + L-Arginine + tRNA(Arg) <=> AMP + Diphosphate + L-Arginyl-tRNA(Arg) (R03646, EC 6.1.1.19). Catalysed by arginyl-tRNA synthetase: rars1 (128456819), rars2 (128459978).
* L-Asparagine => L-Asparaginyl-tRNA(Asn). ATP + L-Asparagine + tRNA(Asn) <=> AMP + Diphosphate + L-Asparaginyl-tRNA(Asn) (R03648, EC 6.1.1.22). Catalysed by asparaginyl-tRNA synthetase: nars1 (128425190), nars2 (128440412).
* L-Asparaginyl-tRNA(Asn) => L-Aspartyl-tRNA(Asn). L-Asparaginyl-tRNA(Asn) + L-Glutamate + Orthophosphate + ADP <=> L-Aspartyl-tRNA(Asn) + L-Glutamine + ATP + H2O (R04212, EC 6.3.5.6). Catalysed by aspartyl-tRNA(Asn)/glutamyl-tRNA(Gln) amidotransferase subunit A: qrsl1 (128451532); aspartyl-tRNA(Asn)/glutamyl-tRNA(Gln) amidotransferase subunit B: gatb (128436811); aspartyl-tRNA(Asn)/glutamyl-tRNA(Gln) amidotransferase subunit C: 128438077, 128438466.
* L-Cysteine => L-Cysteinyl-tRNA(Cys). ATP + L-Cysteine + tRNA(Cys) <=> AMP + Diphosphate + L-Cysteinyl-tRNA(Cys) (R03650, EC 6.1.1.16). Catalysed by cysteinyl-tRNA synthetase: cars2 (128430846), cars1 (128444397).
* L-Glutamine => Glutaminyl-tRNA. ATP + L-Glutamine + tRNA(Gln) <=> AMP + Diphosphate + Glutaminyl-tRNA (R03652, EC 6.1.1.18). Catalysed by glutaminyl-tRNA synthetase: qars1 (128442625).
* Glutaminyl-tRNA => L-Glutamyl-tRNA(Gln). Glutaminyl-tRNA + L-Glutamate + Orthophosphate + ADP <=> L-Glutamyl-tRNA(Gln) + L-Glutamine + ATP + H2O (R03905, EC 6.3.5.7). Catalysed by aspartyl-tRNA(Asn)/glutamyl-tRNA(Gln) amidotransferase subunit A: qrsl1; aspartyl-tRNA(Asn)/glutamyl-tRNA(Gln) amidotransferase subunit B: gatb; aspartyl-tRNA(Asn)/glutamyl-tRNA(Gln) amidotransferase subunit C: 128438077, 128438466.
* Glycine => Glycyl-tRNA(Gly). ATP + Glycine + tRNA(Gly) <=> AMP + Diphosphate + Glycyl-tRNA(Gly) (R03654, EC 6.1.1.14). Catalysed by glycyl-tRNA synthetase: 128425560, 128425931.
* L-Histidine => L-Histidyl-tRNA(His). ATP + L-Histidine + tRNA(His) <=> AMP + Diphosphate + L-Histidyl-tRNA(His) (R03655, EC 6.1.1.21). Catalysed by histidyl-tRNA synthetase: hars (128446009).
* L-Isoleucine => L-Isoleucyl-tRNA(Ile). ATP + L-Isoleucine + tRNA(Ile) <=> AMP + Diphosphate + L-Isoleucyl-tRNA(Ile) (R03656, EC 6.1.1.5). Catalysed by isoleucyl-tRNA synthetase: iars2 (128450653), iars1 (128454595).
* L-Leucine => L-Leucyl-tRNA. ATP + L-Leucine + tRNA(Leu) <=> AMP + Diphosphate + L-Leucyl-tRNA (R03657, EC 6.1.1.4). Catalysed by leucyl-tRNA synthetase: lars2 (128448846), lars1b (128457041).
* L-Lysine => L-Lysyl-tRNA. ATP + L-Lysine + tRNA(Lys) <=> AMP + Diphosphate + L-Lysyl-tRNA (R03658, EC 6.1.1.6). Catalysed by lysyl-tRNA synthetase, class II: kars1 (128444764).
* L-Methionine => L-Methionyl-tRNA. ATP + L-Methionine + tRNA(Met) <=> AMP + Diphosphate + L-Methionyl-tRNA (R03659, EC 6.1.1.10). Catalysed by methionyl-tRNA synthetase: mars2 (128446018), mars1 (128454235).
* L-Methionyl-tRNA + 10-Formyltetrahydrofolate <=> Tetrahydrofolate + N-Formylmethionyl-tRNA (R03940, EC 2.1.2.9). Catalysed by methionyl-tRNA formyltransferase: mtfmt (128445980).
* L-Phenylalanine => L-Phenylalanyl-tRNA(Phe). ATP + L-Phenylalanine + tRNA(Phe) <=> AMP + Diphosphate + L-Phenylalanyl-tRNA(Phe) (R03660, EC 6.1.1.20). Catalysed by phenylalanyl-tRNA synthetase alpha chain: farsa (128458820); phenylalanyl-tRNA synthetase beta chain: farsb (128440858).
* L-Proline => L-Prolyl-tRNA(Pro). ATP + L-Proline + tRNA(Pro) <=> AMP + Diphosphate + L-Prolyl-tRNA(Pro) (R03661, EC 6.1.1.15). Catalysed by prolyl-tRNA synthetase: pars2 (128448002); bifunctional glutamyl/prolyl-tRNA synthetase: eprs1 (128454110).
* L-Serine => L-Seryl-tRNA(Ser). ATP + L-Serine + tRNA(Ser) <=> AMP + Diphosphate + L-Seryl-tRNA(Ser) (R03662, EC 6.1.1.11). Catalysed by seryl-tRNA synthetase: sars2 (128440383), sars1 (128442823).
* L-Threonine => L-Threonyl-tRNA(Thr). ATP + L-Threonine + tRNA(Thr) <=> AMP + Diphosphate + L-Threonyl-tRNA(Thr) (R03663, EC 6.1.1.3). Catalysed by threonyl-tRNA synthetase: tars3 (128437320), tars1 (128437836), tars2 (128449369).
* L-Tryptophan => L-Tryptophanyl-tRNA(Trp). ATP + L-Tryptophan + tRNA(Trp) <=> AMP + Diphosphate + L-Tryptophanyl-tRNA(Trp) (R03664, EC 6.1.1.2). Catalysed by tryptophanyl-tRNA synthetase: wars1 (128451388), wars2 (128456479).
* L-Valine => L-Valyl-tRNA(Val). ATP + L-Valine + tRNA(Val) <=> AMP + Diphosphate + L-Valyl-tRNA(Val) (R03665, EC 6.1.1.9). Catalysed by valyl-tRNA synthetase: vars1 (128448978), vars2 (128461677).
* L-Aspartate => L-Aspartyl-tRNA(Asp). tRNA(Asp) + L-Aspartate + ATP <=> L-Aspartyl-tRNA(Asp) + Diphosphate + AMP (R05577, EC 6.1.1.12). Catalysed by aspartyl-tRNA synthetase: dars2 (128455051); aspartyl-tRNA synthetase: dars1 (128455655).
* L-Glutamate => L-Glutamyl-tRNA(Glu). tRNA(Glu) + L-Glutamate + ATP <=> L-Glutamyl-tRNA(Glu) + Diphosphate + AMP (R05578, EC 6.1.1.17). Catalysed by glutamyl-tRNA synthetase: ears2 (128437067); bifunctional glutamyl/prolyl-tRNA synthetase: eprs1.
* L-Serine => L-Seryl-tRNA(Sec). ATP + L-Serine + tRNA(Sec) <=> AMP + Diphosphate + L-Seryl-tRNA(Sec) (R08218, EC 6.1.1.11). Catalysed by seryl-tRNA synthetase: sars2, sars1.
* L-Seryl-tRNA(Sec) => O-Phosphoseryl-tRNA(Sec). L-Seryl-tRNA(Sec) + ATP <=> O-Phosphoseryl-tRNA(Sec) + ADP (R08223, EC 2.7.1.164). Catalysed by O-phosphoseryl-tRNA(Sec) kinase: pstk (128427190).
* O-Phosphoseryl-tRNA(Sec) => L-Selenocysteinyl-tRNA(Sec). O-Phosphoseryl-tRNA(Sec) + Selenophosphoric acid + H2O <=> L-Selenocysteinyl-tRNA(Sec) + 2 Orthophosphate (R08224, EC 2.9.1.2). Catalysed by O-phospho-L-seryl-tRNASec:L-selenocysteinyl-tRNA synthase: sepsecs (128430533).

This pathway is Aminoacyl-tRNA biosynthesis - Pleuronectes platessa (European plaice).
KEGG pathway pplt00970
Class: Genetic Information Processing > Translation
